Protein lipoylation via endogenous pathway in Acinetobacter lanii

Class: Protein modification. Proteins placed by automatic annotation (unreviewed entries).

Sub-pathway: protein N(6)-(lipoyl)lysine from octanoyl-[acyl-carrier-protein]
Step 1 of 2: lipoyl(octanoyl) transferase (EC 2.3.1.181). Genes: lipB (G8D99_11280, A0A6G8S6E3)
  octanoyl-[ACP] + L-lysyl-[protein] = N(6)-octanoyl-L-lysyl-[protein] + holo-[ACP] + H(+) [RHEA:17665]
Step 2 of 2: lipoyl synthase (EC 2.8.1.8). Genes: lipA (G8D99_04740, A0A6G8S2M6)
  [[Fe-S] cluster scaffold protein carrying a second [4Fe-4S](2+) cluster] + N(6)-octanoyl-L-lysyl-[protein] + 2 oxidized [2Fe-2S]-[ferredoxin] + 2 S-adenosyl-L-methionine + 4 H(+) = [[Fe-S] cluster scaffold protein] + N(6)-[(R)-dihydrolipoyl]-L-lysyl-[protein] + 4 Fe(3+) + 2 hydrogen sulfide + 2 5'-deoxyadenosine + 2 L-methionine + 2 reduced [2Fe-2S]-[ferredoxin] [RHEA:16585]
